Organism: Cryomorphaceae bacterium ECT2AJA-044, genome GCA_017798125.1 (Bacteroidota); 2 of 6 orthologous groups of one pathway present.

- GdhA, Glutamate dehydrogenase (COG0334; EC 1.4.1.2;EC 1.4.1.4): HZ996_02215 (QTN38002.1, 447 aa), HZ996_12505 (QTN39929.1, 362 aa)
- GltB2, Glutamate synthase domain 2 (COG0069; EC 1.4.1.13): HZ996_05935 (QTN38709.1, 539 aa)
Not found in this genome: GlnA (COG0174), GltB1 (COG0067), GltB3 (COG0070), GltD (COG0493)

Pathway or system: Glutamine biosynthesis.
